L-methionine biosynthesis via de novo pathway in Pseudoflavonifractor capillosus ATCC 29799

Class: Amino-acid biosynthesis. Proteins placed by automatic annotation (unreviewed entries).

Sub-pathway: L-homoserine from L-aspartate
Step 1 of 3: aspartate kinase (EC 2.7.2.4). Genes: BACCAP_04196 (A6P129)
  L-aspartate + ATP = 4-phospho-L-aspartate + ADP [RHEA:23776]
Step 3 of 3: homoserine dehydrogenase (EC 1.1.1.3). Genes: BACCAP_04197 (A6P130)
  L-homoserine + NADP(+) = L-aspartate 4-semialdehyde + NADPH + H(+) [RHEA:15761]

Sub-pathway: L-methionine from L-homocysteine (MetH route)
Step 1 of 1: methionine synthase (EC 2.1.1.13). Genes: BACCAP_03626 (A6NZH5)
  (6S)-5-methyl-5,6,7,8-tetrahydrofolate + L-homocysteine = (6S)-5,6,7,8-tetrahydrofolate + L-methionine [RHEA:11172]

Sub-pathway: O-acetyl-L-homoserine from L-homoserine
Step 1 of 1: homoserine O-acetyltransferase (EC 2.3.1.31). Genes: metA (BACCAP_03232, A6NYD3)
  L-homoserine + acetyl-CoA = O-acetyl-L-homoserine + CoA [RHEA:13701]
